FMN biosynthesis in Streptomyces phaeolivaceus

Class: Cofactor biosynthesis. Proteins placed by automatic annotation (unreviewed entries).

Sub-pathway: FMN from riboflavin (ATP route)
Step 1 of 1: riboflavin kinase (EC 2.7.1.26); FAD synthase (EC 2.7.7.2). Genes: F9278_35950 (A0A5P8KC12)
  riboflavin + ATP = FMN + ADP + H(+) [RHEA:14357]
  FMN + ATP + H(+) = FAD + diphosphate [RHEA:17237]
